Protein modification > phosphorylation > CMGC protein kinase superfamily > protein kinase (SRPK)
Triticum aestivum, MapMan bin assignment (PLAZA 5.0)

Identifier: 18.4.3.5
Parent bin: Protein modification > phosphorylation > CMGC protein kinase superfamily

Genes assigned to this bin (9):
- LOC123052802 (serine/threonine-protein kinase SRPK)
- TraesCS5B03G0978400
- LOC123105019 (serine/threonine-protein kinase SRPK)
- LOC123104741 (SRSF protein kinase 1)
- LOC123122823 (SRSF protein kinase 1)
- LOC123113023 (SRSF protein kinase 2)
- LOC123188664 (serine/threonine-protein kinase SRPK)
- LOC123044863 (serine/threonine-protein kinase SRPK)
- LOC123122539 (SRSF protein kinase 1)
